# Cell cycle organisation > DNA replication > initiation > MCM8-9 auxiliary complex > component MCM9

Organism: Citrus clementina
Source: MapMan bin assignment (PLAZA 5.0)

Genes assigned to this bin (1):
- LOC18034515 (probable DNA helicase MCM9)

Identifier: 13.2.2.2.2
Parent bin: Cell cycle organisation > DNA replication > initiation > MCM8-9 auxiliary complex
